# mRNA surveillance pathway - Glycine soja (wild soybean)
KEGG pathway gsj03015
Organism: Glycine soja (wild soybean) (Eukaryotes > Plants > Eudicots > Pea family)
Derived from the reference map by orthology, which does not show that the pathway is active here.
Class: Genetic Information Processing > Translation

The mRNA surveillance pathway is a quality control mechanism that detects and degrades abnormal mRNAs. These pathways include nonsense-mediated mRNA decay (NMD), nonstop mRNA decay (NSD), and no-go decay (NGD). NMD is a mechanism that eliminates mRNAs containing premature translation-termination codons (PTCs). In vertebrates, PTCs trigger efficient NMD when located upstream of an exon junction complex (EJC). Upf3, together with Upf1 and Upf2, may signal the presence of the PTC to the 5'end of the transcript, resulting in decapping and rapid exonucleolytic digestion of the mRNA. In the NSD pathway, which targets mRNAs lacking termination codons, the ribosome is believed to translate through the 3' untranslated region and stall at the end of the poly(A) tail. NSD involves an eRF3-like protein, Ski7p, which is hypothesized to bind the empty A site of the ribosome and recruit the exosome to degrade the mRNA from the 3' end. NGD targets mRNAs with stalls in translation elongation for endonucleolytic cleavage in a process involving the Dom34 and Hbs1 proteins.

Interactions and regulation (reference wiring, genes placed by orthology):
* Key: -> activation, -| inhibition, => induced expression, =| repressed expression, --- binding, -+- dissociation, ..> indirect effect, -/- lost interaction, ... state change.
* 114390309 [NCBP1]/114400354 [NCBP1] --- 114374773 [NCBP2]/114379214 [NCBP2]
* 114368811 [NUDT21]/114369499 [NUDT21]/114401706 [NUDT21] --- 114396423 [CPSF6_7] group (114396423 [CPSF6_7], 114396425 [CPSF6_7], 114423522 [CPSF6_7], 114423523 [CPSF6_7])
* 114370556 [CLP1]/114402681 [CLP1] --- 114369753 [PCF11] group (114369753 [PCF11], 114370034 [PCF11], 114371838 [PCF11], 114399698 [PCF11], 114399899 [PCF11], 114403010 [PCF11], 114407164 [PCF11])
* the complex of 114377892 [CPSF3]/114422274 [CPSF3] + 114368055 [CPSF2]/114391167 [CPSF2] + 114368623 [CPSF1]/114390593 [CPSF1] + 114367793 [CPSF4] group (114367793 [CPSF4], 114385316 [CPSF4], 114387963 [CPSF4], 114394196 [CPSF4]) --- the complex of 114377003 [PFS2]/114388310 [PFS2] + 114383285 [WDR82] group (114383285 [WDR82], 114389692 [WDR82], 114393950 [WDR82], 114398002 [WDR82]) + 114370032 [PPP1C] group (114370032 [PPP1C], 114372155 [PPP1C], 114372421 [PPP1C], 114377844 [PPP1C], 114385151 [PPP1C], 114398666 [PPP1C], 114399838 [PPP1C], 114400046 [PPP1C], 114403129 [PPP1C], 114403246 [PPP1C], 114407576 [PPP1C], 114407744 [PPP1C], 114413414 [PPP1C], 114414615 [PPP1C], 114421049 [PPP1C]) + 114418709 [SSU72]
* 114406128 [SYMPK] group (114406128 [SYMPK], 114409169 [SYMPK], 114415207 [SYMPK], 114416204 [SYMPK]) --- the complex of 114416634 [CSTF1] + 114371235 [CSTF2]/114403229 [CSTF2] + 114399956 [CSTF3]
* 114369887 [MSI] group (114369887 [MSI], 114376701 [MSI], 114384695 [MSI], 114384774 [MSI], 114391748 [MSI], 114396392 [MSI], 114402279 [MSI], 114402883 [MSI], 114403653 [MSI], 114408789 [MSI], 114414790 [MSI], 114421714 [MSI], 114423494 [MSI]) --- 114369246 [PABPC] group (114369246 [PABPC], 114381796 [PABPC], 114383038 [PABPC], 114383916 [PABPC], 114386211 [PABPC], 114388575 [PABPC], 114390071 [PABPC], 114394152 [PABPC], 114399261 [PABPC], 114403259 [PABPC], 114407138 [PABPC], 114408722 [PABPC], 114414734 [PABPC], 114419718 [PABPC], 114421985 [PABPC])
* 114368705 [ETF1] group (114368705 [ETF1], 114383212 [ETF1], 114390411 [ETF1], 114391256 [ETF1]) --- the complex of 114367817 [UPF2]/114386340 [UPF2] + 114379752 [UPF3] group (114379752 [UPF3], 114390471 [UPF3], 114410497 [UPF3], 114417479 [UPF3])
* the complex of 114367817 [UPF2]/114386340 [UPF2] + 114379752 [UPF3] group --- 114413707 [ERF3]/114421256 [ERF3]
* 114413707 [ERF3]/114421256 [ERF3] --- 114369246 [PABPC] group
* 114376988 [SMG1] --- 114367896 [PPP2C] group (114367896 [PPP2C], 114379520 [PPP2C], 114391837 [PPP2C], 114396520 [PPP2C], 114398167 [PPP2C], 114407310 [PPP2C], 114410532 [PPP2C], 114412907 [PPP2C], 114421688 [PPP2C], 114423223 [PPP2C], 114368837 [PPP2R1], 114371203 [PPP2R1], 114385659 [PPP2R1], 114403161 [PPP2R1], 114418597 [PPP2R1], 114376563 [PPP2R2], 114388203 [PPP2R2], 114409842 [PPP2R2], 114417954 [PPP2R2], 114422326 [PPP2R2], 114369353 [PPP2R3], 114372052 [PPP2R3], 114393819 [PPP2R3], 114400045 [PPP2R3], 114403349 [PPP2R3], 114403825 [PPP2R3], 114407742 [PPP2R3], 114420066 [PPP2R3], 114369508 [PPP2R5], 114370594 [PPP2R5], 114372261 [PPP2R5], 114382152 [PPP2R5], 114382238 [PPP2R5], 114384304 [PPP2R5], 114384912 [PPP2R5], 114392532 [PPP2R5], 114393398 [PPP2R5], 114396421 [PPP2R5], 114399365 [PPP2R5], 114400083 [PPP2R5], 114400328 [PPP2R5], 114400519 [PPP2R5], 114407115 [PPP2R5], 114409008 [PPP2R5], 114411724 [PPP2R5], 114412274 [PPP2R5], 114415026 [PPP2R5]); 114401277 [SMG7]/114403248 [SMG7]/114419889 [SMG7]
* 114412980 [HBS1]/114421743 [HBS1] --- 114369289 [PELO]/114399393 [PELO]/114401197 [PELO]

Genes:
* 114367793: 30-kDa cleavage and polyadenylation specificity factor 30-like isoform X1 [K14404]
* 114367817: regulator of nonsense transcripts UPF2-like [K14327]
* 114367890: eukaryotic initiation factor 4A-3-like [K13025; EC 5.6.2.7]
* 114367896: serine/threonine-protein phosphatase PP2A-4 catalytic subunit-like isoform X1 [K04382; EC 3.1.3.16]
* 114368055: cleavage and polyadenylation specificity factor subunit 2-like isoform X1 [K14402]
* 114368491: THO complex subunit 4A-like [K12881]
* 114368623: cleavage and polyadenylation specificity factor subunit 1-like isoform X1 [K14401]
* 114368705: eukaryotic peptide chain release factor subunit 1-3-like [K03265]
* 114368799: nuclear poly(A) polymerase 1 [K14376; EC 2.7.7.19]
* 114368811: pre-mRNA cleavage factor Im 25 kDa subunit 1-like [K14397]
* 114368837: serine/threonine-protein phosphatase 2A 65 kDa regulatory subunit A beta isoform-like [K03456]
* 114369246: polyadenylate-binding protein 7-like [K13126]
* 114369289: protein PELOTA 1-like [K06965]
* 114369353: probable serine/threonine protein phosphatase 2A regulatory subunit B''delta isoform X1 [K11583]
* 114369499: pre-mRNA cleavage factor Im 25 kDa subunit 2-like isoform X1 [K14397]
* 114369508: serine/threonine protein phosphatase 2A 57 kDa regulatory subunit B' beta isoform-like [K11584]
* 114369753: polyadenylation and cleavage factor homolog 4-like [K14400]
* 114369887: heterogeneous nuclear ribonucleoprotein 1-like [K14411]
* 114370032: serine/threonine-protein phosphatase PP1-like [K06269; EC 3.1.3.16]
* 114370034: polyadenylation and cleavage factor homolog 4-like [K14400]
* 114370556: protein CLP1 homolog [K14399; EC 2.7.1.78]
* 114370594: serine/threonine protein phosphatase 2A 57 kDa regulatory subunit B' beta isoform-like [K11584]
* 114371203: serine/threonine-protein phosphatase 2A 65 kDa regulatory subunit A beta isoform-like [K03456]
* 114371235: cleavage stimulating factor 64-like [K14407]
* 114371838: polyadenylation and cleavage factor homolog 4-like [K14400]
* 114372052: serine/threonine protein phosphatase 2A regulatory subunit B''beta-like [K11583]
* 114372155: serine/threonine-protein phosphatase PP1-like [K06269; EC 3.1.3.16]
* 114372261: serine/threonine protein phosphatase 2A 57 kDa regulatory subunit B' beta isoform-like [K11584]
* 114372390: polyadenylate-binding protein 1-like [K14396]
* 114372421: serine/threonine-protein phosphatase PP1-like [K06269; EC 3.1.3.16]
* 114373282: RNA-binding protein Y14-like [K12876]
* 114374593: RNA-binding protein FUS [K13098]
* 114374773: nuclear cap-binding protein subunit 2-like [K12883]
* 114374905: serine/arginine repetitive matrix protein 1-like [K13171]
* 114376061: THO complex subunit 4A-like [K12881]
* 114376563: serine/threonine protein phosphatase 2A 55 kDa regulatory subunit B beta isoform-like isoform X1 [K04354]
* 114376701: heterogeneous nuclear ribonucleoprotein 1-like [K14411]
* 114376988: serine/threonine-protein kinase SMG1-like [K08873; EC 2.7.11.1]
* 114377003: flowering time control protein FY-like isoform X1 [K15542]
* 114377433: RNA-binding protein Y14-like [K12876]
* 114377648: THO complex subunit 4A-like [K12881]
* 114377844: serine/threonine-protein phosphatase PP1-like [K06269; EC 3.1.3.16]
* 114377892: cleavage and polyadenylation specificity factor subunit 3-I-like [K14403; EC 3.1.27.-]
* 114379214: nuclear cap-binding protein subunit 2-like [K12883]
* 114379520: serine/threonine-protein phosphatase PP2A catalytic subunit [K04382; EC 3.1.3.16]
* 114379752: regulator of nonsense transcripts UPF3-like [K14328]
* 114380373: THO complex subunit 4A-like [K12881]
* 114380527: serine/arginine repetitive matrix protein 1-like [K13171]
* 114381796: polyadenylate-binding protein 7-like [K13126]
* 114381828: protein GLE1 isoform X1 [K18723]
* 114382087: THO complex subunit 4D-like [K12881]
* 114382152: serine/threonine protein phosphatase 2A 59 kDa regulatory subunit B' eta isoform-like [K11584]
* 114382238: serine/threonine protein phosphatase 2A 57 kDa regulatory subunit B' beta isoform-like [K11584]
* 114382681: apoptotic chromatin condensation inducer in the nucleus-like isoform X1 [K12875]
* 114383038: polyadenylate-binding protein 2-like [K13126]
* 114383212: eukaryotic peptide chain release factor subunit 1-3 [K03265]
* 114383285: protein ANTHESIS POMOTING FACTOR 1-like isoform X1 [K14962]
* 114383916: polyadenylate-binding protein 3-like [K13126]
* 114384304: serine/threonine protein phosphatase 2A 59 kDa regulatory subunit B' gamma isoform-like [K11584]
* 114384695: heterogeneous nuclear ribonucleoprotein 1-like [K14411]
* 114384713: RNA-binding protein FUS [K13098]
* 114384774: heterogeneous nuclear ribonucleoprotein 1-like [K14411]
* 114384912: serine/threonine protein phosphatase 2A 57 kDa regulatory subunit B' kappa isoform-like [K11584]
* 114385151: serine/threonine-protein phosphatase PP1 isozyme 4-like [K06269; EC 3.1.3.16]
* 114385300: THO complex subunit 4B-like isoform X1 [K12881]
* 114385316: uncharacterized protein LOC114385316 [K14404]
* 114385659: serine/threonine-protein phosphatase 2A 65 kDa regulatory subunit A beta isoform-like [K03456]
* 114386211: polyadenylate-binding protein 2-like [K13126]
* 114386340: regulator of nonsense transcripts UPF2-like [K14327]
* 114386553: protein mago nashi homolog 2-like [K12877]
* 114387963: 30-kDa cleavage and polyadenylation specificity factor 30-like [K14404]
* 114388065: eukaryotic initiation factor 4A-3 [K13025; EC 5.6.2.7]
* 114388203: serine/threonine protein phosphatase 2A 55 kDa regulatory subunit B beta isoform isoform X1 [K04354]
* 114388310: flowering time control protein FY-like isoform X1 [K15542]
* 114388318: pinin-like [K13114]
* 114388471: polyadenylate-binding protein 2-like isoform X1 [K14396]
* 114388512: serine/arginine-rich splicing factor SR45 [K14325]
* 114388575: 30S ribosomal protein 2, chloroplastic-like [K13126]
* 114389692: protein ANTHESIS POMOTING FACTOR 1-like isoform X1 [K14962]
* 114390071: polyadenylate-binding protein 2-like [K13126]
* 114390309: nuclear cap-binding protein subunit 1-like [K12882]
* 114390411: eukaryotic peptide chain release factor subunit 1-3-like [K03265]
* 114390471: regulator of nonsense transcripts UPF3-like [K14328]
* 114390593: cleavage and polyadenylation specificity factor subunit 1-like isoform X1 [K14401]
* 114391167: cleavage and polyadenylation specificity factor subunit 2-like [K14402]
* 114391256: eukaryotic peptide chain release factor subunit 1-3-like [K03265]
* 114391748: RNA-binding protein 1-like [K14411]
* 114391837: serine/threonine-protein phosphatase PP2A-4 catalytic subunit-like isoform X1 [K04382; EC 3.1.3.16]
* 114392532: serine/threonine protein phosphatase 2A 57 kDa regulatory subunit B' kappa isoform-like [K11584]
* 114393398: serine/threonine protein phosphatase 2A 57 kDa regulatory subunit B' kappa isoform-like [K11584]
* 114393819: probable serine/threonine-protein phosphatase 2A regulatory subunit B'' subunit TON2 [K11583]
* 114393950: protein ANTHESIS POMOTING FACTOR 1-like [K14962]
* 114394152: polyadenylate-binding protein 2-like [K13126]
* 114394196: uncharacterized protein LOC114394196 [K14404]
* 114395445: mRNA-capping enzyme-like isoform X1 [K13917; EC 2.7.7.50, 3.6.1.74]
* 114395481: RNA-binding protein FUS [K13098]
* 114395541: THO complex subunit 4D-like [K12881]
* 114396392: heterogeneous nuclear ribonucleoprotein 1-like [K14411]
* 114396421: serine/threonine protein phosphatase 2A 57 kDa regulatory subunit B' theta isoform-like [K11584]
* 114396423: uncharacterized protein LOC114396423 [K14398]
* 114396425: uncharacterized protein LOC114396425 [K14398]
* 114396520: serine/threonine-protein phosphatase PP2A-2 catalytic subunit-like [K04382; EC 3.1.3.16]
* 114396870: RNA-binding protein FUS [K13098]
* 114397682: DEAD-box ATP-dependent RNA helicase 38-like [K18655; EC 5.6.2.7]
* 114397730: apoptotic chromatin condensation inducer in the nucleus-like [K12875]
* 114398002: protein ANTHESIS POMOTING FACTOR 1 isoform X1 [K14962]
* 114398167: serine/threonine-protein phosphatase PP2A catalytic subunit [K04382; EC 3.1.3.16]
* 114398666: serine/threonine-protein phosphatase PP1 isozyme 4 [K06269; EC 3.1.3.16]
* 114399261: polyadenylate-binding protein 7-like [K13126]
* 114399365: serine/threonine protein phosphatase 2A 57 kDa regulatory subunit B' theta isoform-like [K11584]
* 114399393: protein PELOTA 1-like [K06965]
* 114399698: uncharacterized protein LOC114399698 isoform X1 [K14400]
* 114399838: serine/threonine-protein phosphatase PP1-like [K06269; EC 3.1.3.16]
* 114399899: uncharacterized protein LOC114399899 isoform X1 [K14400]
* 114399956: cleavage stimulation factor subunit 77 [K14408]
* 114400045: probable serine/threonine protein phosphatase 2A regulatory subunit B''delta [K11583]
* 114400046: serine/threonine-protein phosphatase PP1-like isoform X1 [K06269; EC 3.1.3.16]
* 114400083: serine/threonine protein phosphatase 2A 57 kDa regulatory subunit B' beta isoform-like isoform X1 [K11584]
* 114400165: DEAD-box ATP-dependent RNA helicase 38-like isoform X1 [K18655; EC 5.6.2.7]
* 114400328: serine/threonine protein phosphatase 2A 59 kDa regulatory subunit B' gamma isoform-like [K11584]
* 114400354: nuclear cap-binding protein subunit 1-like [K12882]
* 114400519: serine/threonine protein phosphatase 2A 57 kDa regulatory subunit B' theta isoform-like [K11584]
* 114401197: protein PELOTA 1-like [K06965]
* 114401277: protein SMG7-like [K14409]
* 114401706: pre-mRNA cleavage factor Im 25 kDa subunit 2 [K14397]
* 114402160: histone deacetylase complex subunit SAP18-like [K14324]
* 114402279: heterogeneous nuclear ribonucleoprotein 1-like [K14411]
* 114402681: uncharacterized protein LOC114402681 [K14399; EC 2.7.1.78]
* 114402883: heterogeneous nuclear ribonucleoprotein 1-like isoform X1 [K14411]
* 114403010: polyadenylation and cleavage factor homolog 4-like [K14400]
* 114403129: serine/threonine-protein phosphatase PP1-like isoform X1 [K06269; EC 3.1.3.16]
* 114403161: serine/threonine-protein phosphatase 2A 65 kDa regulatory subunit A beta isoform [K03456]
* 114403229: cleavage stimulating factor 64-like isoform X1 [K14407]
* 114403246: serine/threonine-protein phosphatase PP1-like [K06269; EC 3.1.3.16]
* 114403248: protein SMG7-like [K14409]
* 114403259: polyadenylate-binding protein 3-like [K13126]
* 114403349: serine/threonine protein phosphatase 2A regulatory subunit B''beta-like [K11583]
* 114403653: heterogeneous nuclear ribonucleoprotein 1-like [K14411]
* 114403707: polyadenylate-binding protein 1-like isoform X1 [K14396]
* 114403825: probable serine/threonine protein phosphatase 2A regulatory subunit B''delta isoform X1 [K11583]
* 114405823: histone deacetylase complex subunit SAP18 [K14324]
* 114406128: uncharacterized protein LOC114406128 isoform X1 [K06100]
* 114406496: protein mago nashi homolog [K12877]
* 114407115: serine/threonine protein phosphatase 2A 57 kDa regulatory subunit B' beta isoform-like isoform X1 [K11584]
* 114407138: polyadenylate-binding protein 7-like isoform X1 [K13126]
* 114407164: polyadenylation and cleavage factor homolog 4-like isoform X1 [K14400]
* 114407310: serine/threonine-protein phosphatase PP2A catalytic subunit-like [K04382; EC 3.1.3.16]
* 114407576: serine/threonine-protein phosphatase PP1 [K06269; EC 3.1.3.16]
* 114407742: probable serine/threonine protein phosphatase 2A regulatory subunit B''delta [K11583]
* 114407744: serine/threonine-protein phosphatase PP1-like [K06269; EC 3.1.3.16]
* 114408722: polyadenylate-binding protein 8-like isoform X1 [K13126]
* 114408789: RNA-binding protein 1-like [K14411]
* 114408972: DEAD-box ATP-dependent RNA helicase 56-like [K12812; EC 5.6.2.7]
* 114409008: serine/threonine protein phosphatase 2A 57 kDa regulatory subunit B' kappa isoform-like [K11584]
* 114409145: nuclear poly(A) polymerase 4-like isoform X1 [K14376; EC 2.7.7.19]
* 114409169: uncharacterized protein LOC114409169 [K06100]
* 114409842: serine/threonine protein phosphatase 2A 55 kDa regulatory subunit B beta isoform-like isoform X1 [K04354]
* 114410311: mRNA cap guanine-N7 methyltransferase 2-like isoform X1 [K00565; EC 2.1.1.56]
* 114410497: regulator of nonsense transcripts UPF3-like isoform X1 [K14328]
* 114410532: serine/threonine-protein phosphatase PP2A catalytic subunit-like [K04382; EC 3.1.3.16]
* 114411724: serine/threonine protein phosphatase 2A 57 kDa regulatory subunit B' kappa isoform-like [K11584]
* 114412274: serine/threonine protein phosphatase 2A 57 kDa regulatory subunit B' theta isoform-like [K11584]
* 114412907: serine/threonine-protein phosphatase PP2A catalytic subunit [K04382; EC 3.1.3.16]
* 114412980: elongation factor 1-alpha-like isoform X1 [K14416]
* 114413040: partner of Y14 and mago-like [K14294]
* 114413094: polyadenylate-binding protein 2-like isoform X1 [K14396]
* 114413414: serine/threonine-protein phosphatase PP1-like [K06269; EC 3.1.3.16]
* 114413707: eukaryotic peptide chain release factor GTP-binding subunit ERF3A-like isoform X1 [K03267]
* 114414615: serine/threonine-protein phosphatase PP1-like [K06269; EC 3.1.3.16]
* 114414734: polyadenylate-binding protein 8-like [K13126]
* 114414790: RNA-binding protein 1-like [K14411]
* 114414990: DEAD-box ATP-dependent RNA helicase 56 [K12812; EC 5.6.2.7]
* 114415026: serine/threonine protein phosphatase 2A 57 kDa regulatory subunit B' kappa isoform-like [K11584]
* 114415178: nuclear poly(A) polymerase 4-like isoform X1 [K14376; EC 2.7.7.19]
* 114415207: uncharacterized protein LOC114415207 isoform X1 [K06100]
* 114415507: mRNA-capping enzyme-like [K13917; EC 2.7.7.50, 3.6.1.74]
* 114415533: mRNA cap guanine-N7 methyltransferase 2-like isoform X1 [K00565; EC 2.1.1.56]
* 114416204: uncharacterized protein LOC114416204 isoform X1 [K06100]
* 114416634: cleavage stimulation factor subunit 50 isoform X1 [K14406]
* 114417008: mRNA cap guanine-N7 methyltransferase 1-like [K00565; EC 2.1.1.56]
* 114417479: regulator of nonsense transcripts UPF3-like isoform X1 [K14328]
* 114417954: serine/threonine protein phosphatase 2A 55 kDa regulatory subunit B beta isoform-like isoform X1 [K04354]
* 114417979: nuclear poly(A) polymerase 4-like isoform X1 [K14376; EC 2.7.7.19]
* 114418110: DEAD-box ATP-dependent RNA helicase 56-like [K12812; EC 5.6.2.7]
* 114418597: serine/threonine-protein phosphatase 2A 65 kDa regulatory subunit A beta isoform-like [K03456]
* 114418650: nuclear poly(A) polymerase 1-like isoform X1 [K14376; EC 2.7.7.19]
* 114418709: RNA polymerase II subunit A C-terminal domain phosphatase SSU72 [K15544; EC 3.1.3.16]
* 114418780: protein mago nashi homolog [K12877]
* 114419718: polyadenylate-binding protein 2-like [K13126]
* 114419889: protein SMG7-like [K14409]
* 114420066: probable serine/threonine-protein phosphatase 2A regulatory subunit B'' subunit TON2 [K11583]
* 114421049: serine/threonine-protein phosphatase PP1 [K06269; EC 3.1.3.16]
* 114421256: eukaryotic peptide chain release factor GTP-binding subunit ERF3A-like [K03267]
* 114421688: serine/threonine-protein phosphatase PP2A catalytic subunit [K04382; EC 3.1.3.16]
* 114421714: DAZ-associated protein 1-like [K14411]
* 114421743: HBS1-like protein isoform X1 [K14416]
* 114421854: polyadenylate-binding protein 2-like [K14396]
* 114421985: 30S ribosomal protein 2, chloroplastic-like isoform X1 [K13126]
* 114422117: serine/arginine-rich splicing factor SR45-like [K14325]
* 114422176: polyadenylate-binding protein 2-like [K14396]
* 114422229: pinin-like [K13114]
* 114422274: cleavage and polyadenylation specificity factor subunit 3-I-like [K14403; EC 3.1.27.-]
* 114422326: serine/threonine protein phosphatase 2A 55 kDa regulatory subunit B beta isoform-like isoform X1 [K04354]
* 114422372: nuclear poly(A) polymerase 4-like [K14376; EC 2.7.7.19]
* 114422432: mRNA cap guanine-N7 methyltransferase 1-like [K00565; EC 2.1.1.56]
* 114422449: DEAD-box ATP-dependent RNA helicase 56-like [K12812; EC 5.6.2.7]
* 114422947: partner of Y14 and mago-like [K14294]
* 114423223: serine/threonine-protein phosphatase PP2A-2 catalytic subunit [K04382; EC 3.1.3.16]
* 114423494: heterogeneous nuclear ribonucleoprotein 1-like [K14411]
* 114423522: cleavage and polyadenylation specificity factor subunit CG7185-like [K14398]
* 114423523: cleavage and polyadenylation specificity factor subunit CG7185-like [K14398]
* 114425643: RNA-binding protein Y14-like [K12876]

Related pathways:
* Nucleocytoplasmic transport; RNA degradation; Spliceosome
